CDH2
Organism: Sus scrofa

Ligands in cell-cell communication lists:
1. CDH2: listed by ConnectomeDB2025; inferred from the human pair; PMID 12095980
2. CDH4: listed by ConnectomeDB2025; inferred from the human pair; PMID 10662782
3. KLRG1: listed by ConnectomeDB2025; inferred from the human pair; PMID 16461340, 19855082